Lysine degradation - Sulfitobacter donghicola
KEGG pathway sdo00310
Organism: Sulfitobacter donghicola (Prokaryotes > Bacteria > Alphaproteobacteria > Sulfitobacter)
Projected from a reference pathway through KEGG orthologs, so not all of it need apply to this organism.
Class: Metabolism > Amino acid metabolism

Reactions:
- Acetoacetyl-CoA => Acetyl-CoA. 2 Acetyl-CoA <=> CoA + Acetoacetyl-CoA (R00238, EC 2.3.1.9). Catalysed by acetyl-CoA C-acetyltransferase: SD1155_04510.
- [Dihydrolipoyllysine-residue succinyltransferase] S-glutaryldihydrolipoyllysine => Glutaryl-CoA. Glutaryl-CoA + Enzyme N6-(dihydrolipoyl)lysine <=> CoA + [Dihydrolipoyllysine-residue succinyltransferase] S-glutaryldihydrolipoyllysine (R02571, EC 2.3.1.61). Catalysed by 2-oxoglutarate dehydrogenase E2 component (dihydrolipoamide succinyltransferase): sucB (SD1155_09220).
- Enzyme N6-(dihydrolipoyl)lysine => Enzyme N6-(lipoyl)lysine. Enzyme N6-(dihydrolipoyl)lysine + NAD+ <=> Enzyme N6-(lipoyl)lysine + NADH + H+ (R07618, EC 1.8.1.4). Catalysed by dihydrolipoyl dehydrogenase: lpdA (SD1155_07760), lpdA (SD1155_02160), lpdA (SD1155_09660).
- D-Lysine <=> 6-Amino-2-oxohexanoate. D-Lysine + 2-Oxo acid <=> 6-Amino-2-oxohexanoate + D-Amino acid (R02851, EC 2.6.1.21). Catalysed by D-alanine transaminase: dat (SD1155_10780).
- 4-Trimethylammoniobutanal => 4-Trimethylammoniobutanoate. 4-Trimethylammoniobutanal + NAD+ + H2O <=> 4-Trimethylammoniobutanoate + NADH + H+ (R03283, EC 1.2.1.3). Catalysed by aldehyde dehydrogenase (NAD+): SD1155_00320, SD1155_02340.
